MapMan bin: Cytoskeleton organisation > microfilament network > actin polymerisation > SCAR/WAVE ARP2/3-activating complex
Species: Vanilla planifolia
Database: MapMan bin assignment (PLAZA 5.0)
Identifier: 20.2.2.2
Parent bin: Cytoskeleton organisation > microfilament network > actin polymerisation
Child terms with annotated genes: Cytoskeleton organisation > microfilament network > actin polymerisation > SCAR/WAVE ARP2/3-activating complex > component PIROGI (2); Cytoskeleton organisation > microfilament network > actin polymerisation > SCAR/WAVE ARP2/3-activating complex > component NAP1 (1); Cytoskeleton organisation > microfilament network > actin polymerisation > SCAR/WAVE ARP2/3-activating complex > component SCAR (3); Cytoskeleton organisation > microfilament network > actin polymerisation > SCAR/WAVE ARP2/3-activating complex > component ABIL (4)

Cytoskeleton organisation > microfilament network > actin polymerisation > SCAR/WAVE ARP2/3-activating complex > component PIROGI (2):
- HPP92_013016
- HPP92_013019

Cytoskeleton organisation > microfilament network > actin polymerisation > SCAR/WAVE ARP2/3-activating complex > component NAP1 (1):
- HPP92_017169

Cytoskeleton organisation > microfilament network > actin polymerisation > SCAR/WAVE ARP2/3-activating complex > component SCAR (3):
- HPP92_004043
- HPP92_009667
- HPP92_018098

Cytoskeleton organisation > microfilament network > actin polymerisation > SCAR/WAVE ARP2/3-activating complex > component ABIL (4):
HPP92_020198, HPP92_021497, HPP92_021523, HPP92_023154
